Pyruvate fermentation to lactate in Akanthomyces lecanii RCEF 1005

Class: Fermentation. Proteins placed by automatic annotation (unreviewed entries).

Sub-pathway: (S)-lactate from pyruvate
Step 1 of 1: L-lactate dehydrogenase (EC 1.1.1.27). Genes: LEL_02241 (A0A162IVL5)
  (S)-lactate + NAD(+) = pyruvate + NADH + H(+) [RHEA:23444]
